CDP-diacylglycerol biosynthesis in Enterococcus gallinarum

Class: Phospholipid metabolism. Proteins placed by automatic annotation (unreviewed entries).

Sub-pathway: CDP-diacylglycerol from sn-glycerol 3-phosphate
Step 3 of 3: phosphatidate cytidylyltransferase (EC 2.7.7.41). Genes: cdsA (NCTC12360_01323, A0A376H154)
  a 1,2-diacyl-sn-glycero-3-phosphate + CTP + H(+) = a CDP-1,2-diacyl-sn-glycerol + diphosphate [RHEA:16229]
